Glycogen biosynthesis in Ornithorhynchus anatinus

Class: Glycan biosynthesis. Proteins placed by automatic annotation (unreviewed entries).

Member: glycogen(starch) synthase (EC 2.4.1.11). Genes: GYS1 (F7BKZ4), GYS2 (A0A6I8N9Z0)
  [(1->4)-alpha-D-glucosyl](n) + UDP-alpha-D-glucose = [(1->4)-alpha-D-glucosyl](n+1) + UDP + H(+) [RHEA:18549]
Member: UTP--glucose-1-phosphate uridylyltransferase (EC 2.7.7.9). Genes: UGP2 (F7DK07)
  alpha-D-glucose 1-phosphate + UTP + H(+) = UDP-alpha-D-glucose + diphosphate [RHEA:19889]
